One subsystem of EMBL GEMs Oscillibacter valericigenes Sjm18 20, a genome-scale metabolic model of Oscillibacter valericigenes Sjm18 20: 5 reactions and 3 genes.
The model file names no subsystems; reactions are grouped by the subsystem or pathway that their identifiers have in BiGG, VMH, KEGG or MetaCyc, so a group may be only a fragment of its pathway.

- 4-Hydroxybutanoyl-CoA -> H2O + Vinylacetyl-CoA in the cytosol. 4-hydroxybutanoyl-CoA dehydratase, encoded by WP_014116010.1.
- NAD+ + R R 2 3 Butanediol <-> H+ + NADH + R Acetoin in the cytosol. R R  butanediol dehydrogenase (EC 1.1.1.4), encoded by WP_014117037.1.
- ATP + Butyrate (n-C4:0) -> ADP + Butanoyl phosphate in the cytosol. Butyrate kinase (EC 2.7.2.7), no gene assigned.
- Butanoyl-CoA + Phosphate <-> CoA + Butanoyl phosphate in the cytosol. Phosphate butyryltransferase (EC 2.3.1.19), encoded by WP_014116044.1.
- CO2 + H2O <-> H+ + Bicarbonate in the cytosol. HCO3 equilibration reaction (EC 4.2.1.1), spontaneous (no gene).

Subsystem: Butanoate metabolism